Organism: Protaetiibacter intestinalis. Proteins placed by automatic annotation (unreviewed entries).

Sub-pathway: chorismate from D-erythrose 4-phosphate and phosphoenolpyruvate
Step 1 of 7: 3-deoxy-7-phosphoheptulonate synthase (EC 2.5.1.54). Genes: D7I47_13780 (A0A387BE89)
  D-erythrose 4-phosphate + phosphoenolpyruvate + H2O = 7-phospho-2-dehydro-3-deoxy-D-arabino-heptonate + phosphate [RHEA:14717]
Step 2 of 7: 3-dehydroquinate synthase (EC 4.2.3.4). Genes: aroB (D7I47_13165, A0A387B9T4)
  7-phospho-2-dehydro-3-deoxy-D-arabino-heptonate = 3-dehydroquinate + phosphate [RHEA:21968]
Step 3 of 7: 3-dehydroquinate dehydratase (EC 4.2.1.10). Genes: aroQ (D7I47_13160, A0A387B628)
  3-dehydroquinate = 3-dehydroshikimate + H2O [RHEA:21096]
Step 5 of 7: shikimate kinase (EC 2.7.1.71). Genes: aroK (D7I47_13170, A0A387B5W6)
  shikimate + ATP = 3-phosphoshikimate + ADP + H(+) [RHEA:13121]
Step 6 of 7: 3-phosphoshikimate 1-carboxyvinyltransferase (EC 2.5.1.19). Genes: aroA (D7I47_11030, A0A387BJM8)
  3-phosphoshikimate + phosphoenolpyruvate = 5-O-(1-carboxyvinyl)-3-phosphoshikimate + phosphate [RHEA:21256]
Step 7 of 7: chorismate synthase (EC 4.2.3.5). Genes: aroC (D7I47_13175, A0A387BDE0)
  5-O-(1-carboxyvinyl)-3-phosphoshikimate = chorismate + phosphate [RHEA:21020]

Pathway: chorismate biosynthesis (metabolic intermediate biosynthesis) in Protaetiibacter intestinalis.
